Clusters of the STRING functional association network
Organism: Populus trichocarpa
Each line gives the genes, then the name.

A0A2K1YQ95, A0A2K1Z8G8, A0A2K1Z8I1, A0A2K2AKP6, A0A2K2AKP9, A0A2K2BZT5, B9GS18_POPTR, B9HPE5_POPTR -> Phosphate permease, and Laccase, first cupredoxin domain
A0A2K1YQV9, A0A2K1Z0G7, A0A2K1ZZN3, A0A3N7FI17, B9I5B4_POPTR, B9IDR8_POPTR -> Mixed, incl. Phosphate transport, and Sulphate anion transporter, conserved site
A0A2K1YCC7, A0A2K2A0U0, A0A2K2ACY3, A0A3N7GAP1, B9ICG6_POPTR -> Calcium sensing receptor, plant, and Pepsin-like domain, plant
A0A2K1XQ91, A0A2K2AA56, A0A2K2AA93, A0A2K2C886, A0A3N7EVT3, A0A3N7G900, B9GQZ5_POPTR, B9HJ09_POPTR, B9HTT4_POPTR, B9I8V7_POPTR, B9MVE1_POPTR, B9MYP7_POPTR, B9N095_POPTR -> Mixed, incl. Nicotianamine synthase, and Phosphate transport
A0A2K2AA56, A0A2K2AA93, A0A3N7EVT3, B9GQZ5_POPTR, B9I8V7_POPTR -> Nicotianamine metabolic process, and Xenobiotic metabolic process
A0A2K1WZS2, A0A2K1XE21, A0A2K1XS93, A0A2K1XSH0, A0A2K1Z2N0, A0A2K1Z4Q1, A0A2K1ZXR0, A0A2K2A4H3, A0A2K2B555, A0A2K2BJF1, A0A2K2BWJ9, A0A2K2BY18, A0A2K2C362, A0A2K2C396, A0A3N7FK18, A0A3N7FZH1, A9PCI9_POPTR, B9GHD6_POPTR, B9GI42_POPTR, B9HCW1_POPTR, B9HPN6_POPTR, B9HS52_POPTR, B9I5E6_POPTR, B9I866_POPTR, B9I8I3_POPTR, B9IFW4_POPTR, B9IG89_POPTR, B9IMH2_POPTR, U5GKD3_POPTR -> Mixed, incl. Organic anion transporters, and TrkA-N domain
A0A2K1WZS2, A0A2K1XE21, A0A2K1XSH0, A0A2K1ZXR0, A0A2K2A4H3, A0A2K2B555, A0A2K2BWJ9, A0A2K2C362, A0A2K2C396, A0A3N7FK18, B9HPN6_POPTR, B9I866_POPTR, B9IMH2_POPTR, U5GKD3_POPTR -> Solute carrier family 17 member 9-like, and Sugar phosphate transporter
A0A2K1WZS2, A0A2K1ZXR0, A0A2K2A4H3, B9HPN6_POPTR, B9IMH2_POPTR -> Solute carrier family 17 member 9-like, and Macromolecule depalmitoylation
A0A2K1XSH0, A0A2K2B555, A0A2K2BWJ9, A0A2K2C396, A0A3N7FK18 -> Sugar phosphate transporter, and Amino acid permease subfamily
A0A2K1XS93, A0A2K1Z2N0, A0A2K1Z4Q1, A0A2K2BJF1, A9PCI9_POPTR, B9GHD6_POPTR, B9HCW1_POPTR, B9HS52_POPTR, B9I5E6_POPTR, B9I8I3_POPTR, B9IFW4_POPTR, B9IG89_POPTR -> Mixed, incl. TrkA-N domain, and Digestion of dietary lipid
A0A2K1XS93, A0A2K1Z4Q1, A0A2K2BJF1, B9GHD6_POPTR, B9HS52_POPTR, B9I5E6_POPTR, B9I8I3_POPTR -> TrkA-N domain, and Digestion of dietary lipid
A0A2K1Z2N0, A9PCI9_POPTR, B9HCW1_POPTR, B9IFW4_POPTR, B9IG89_POPTR -> Photoprotection, and Solute carrier family 17 member 9-like
POPTR_T106700, POPTR_T061200, A0A2K1YU10, A0A2K1Z398, A0A2K2ADR3, A0A2K2AJ73, A0A2K2ARH7, A0A2K2ATW9, A0A2K2B076, A0A2K2B1Q0, A0A2K2B4L9, A0A2K2B529, A0A2K2BZC9, A0A2K2C303, A0A2K2C6G0, A0A3N7EMI1, A0A3N7EMI2, POPTR_T061175, A0A3N7FRX9, A0A3N7GBJ8, A9P923_POPTR, A9PG02_POPTR, B9GF08_POPTR, B9GPM7_POPTR, B9H1F5_POPTR, B9HFA6_POPTR, B9HJ92_POPTR, B9HNT1_POPTR, B9IAI8_POPTR, B9IFV5_POPTR, B9IJD2_POPTR, B9MTT0_POPTR, B9N146_POPTR, B9N5J4_POPTR, U5FZV4_POPTR, U5G4A6_POPTR, U5GX65_POPTR -> Mixed, incl. Protein PIN-LIKES 1/3/4/5/7, and Citrate carrier CitT-related
POPTR_T106700, POPTR_T061200, A0A2K1YU10, A0A2K1Z398, A0A2K2ADR3, A0A2K2AJ73, A0A2K2ARH7, A0A2K2B076, A0A2K2B4L9, A0A2K2BZC9, A0A2K2C303, A0A2K2C6G0, A0A3N7EMI1, A0A3N7EMI2, POPTR_T061175, A0A3N7FRX9, A9P923_POPTR, B9GF08_POPTR, B9HFA6_POPTR, B9HJ92_POPTR, B9HNT1_POPTR, B9IAI8_POPTR, B9IFV5_POPTR, B9IJD2_POPTR, U5FZV4_POPTR, U5G4A6_POPTR -> Mixed, incl. Citrate carrier CitT-related, and Protein of unknown function DUF819
POPTR_T106700, POPTR_T061200, A0A2K1Z398, A0A2K2ADR3, A0A2K2AJ73, A0A2K2B076, A0A2K2B4L9, A0A2K2BZC9, A0A2K2C303, A0A2K2C6G0, A0A3N7EMI1, A0A3N7EMI2, A9P923_POPTR, B9GF08_POPTR, B9HFA6_POPTR, B9HJ92_POPTR, B9HNT1_POPTR, B9IJD2_POPTR, U5G4A6_POPTR -> Mixed, incl. Citrate carrier CitT-related, and TLC ATP/ADP transporter
A0A2K1Z398, A0A2K2B4L9, A0A3N7EMI1, B9GF08_POPTR, B9HJ92_POPTR, B9IJD2_POPTR, U5G4A6_POPTR -> Mixed, incl. Citrate carrier CitT-related, and D-isomer specific 2-hydroxyacid dehydrogenase, catalytic domain
A0A2K2ADR3, A0A2K2AJ73, A0A2K2B076, A0A3N7EMI2, B9HFA6_POPTR -> S-adenosyl-L-methionine transport, and Folic acid transport
A0A2K1YU10, A0A2K2ARH7, POPTR_T061175, B9IAI8_POPTR, B9IFV5_POPTR -> Protein of unknown function DUF819, and PspA/IM30
A0A2K2ATW9, A0A2K2B1Q0, A0A2K2B529, A0A3N7GBJ8, A9PG02_POPTR, B9GPM7_POPTR, B9MTT0_POPTR, B9N146_POPTR, B9N5J4_POPTR, U5GX65_POPTR -> Aldolase/RraA, and Protein PIN-LIKES 1/3/4/5/7
A0A2K2ATW9, A0A2K2B1Q0, A0A3N7GBJ8, B9N146_POPTR, B9N5J4_POPTR -> Aldolase/RraA, and Regulation of anion channel activity
A0A2K1X0G1, A0A2K1X7R5, A0A2K1XAE3, A0A2K1XB71, A0A2K1XBW4, GRX38, A0A2K1Z996, GRX34, A0A2K1ZKV4, A0A2K1ZWK0, A0A2K2AQ14, A0A2K2B7W7, A0A2K2BRX6, A0A2K2BUQ3, GRX30, A9PDL0_POPTR, B9GIS6_POPTR, B9GR83_POPTR, B9GVG0_POPTR, B9GXS3_POPTR, B9H3I3_POPTR, B9H9M0_POPTR, B9HI88_POPTR, B9HKK9_POPTR, B9HSB5_POPTR, GRX49 -> Glutathione oxidoreductase activity, and MAPEG family
A0A2K1X7R5, A0A2K1XAE3, A0A2K1XBW4, GRX38, A0A2K1Z996, GRX34, A0A2K2AQ14, A0A2K2BRX6, A0A2K2BUQ3, GRX30, B9GIS6_POPTR, B9GXS3_POPTR, B9H3I3_POPTR, B9H9M0_POPTR -> Glutathione oxidoreductase activity, and MAPEG family
A0A2K1X7R5, A0A2K1XAE3, A0A2K2BUQ3, B9GXS3_POPTR, B9H3I3_POPTR -> MAPEG family, and Actin filament
GRX38, GRX34, A0A2K2AQ14, A0A2K2BRX6, GRX30 -> Glutaredoxin
A0A2K1X0G1, A0A2K1XB71, A0A2K1ZKV4, A0A2K1ZWK0, A0A2K2B7W7, A9PDL0_POPTR, B9GR83_POPTR, B9GVG0_POPTR, B9HI88_POPTR, B9HKK9_POPTR, B9HSB5_POPTR -> Mixed, incl. Sphingoid catabolic process, and Fimbrin/Plastin
A0A2K1XB71, A0A2K1ZKV4, A0A2K2B7W7, B9GR83_POPTR, B9GVG0_POPTR -> Mixed, incl. Fimbrin/Plastin, and Serine/threonine phosphatases, family 2C, catalytic domain
A0A2K1WWJ2, A0A2K1WWJ9, A0A3N7FYQ7, A9PIB0_POPTR, B9HP11_POPTR, B9HQD9_POPTR, U5FMG8_POPTR, U5GMN3_POPTR -> Nuclear cap binding complex, and Phosphorylated adapter RNA export protein
POPTR_T018200, A0A2K1X2J7, A0A2K1X8Y7, A0A2K1Y035, A0A2K1Y042, A0A2K1YVP8, A0A2K1ZHN1, A0A2K1ZHN2, A0A2K1ZQQ3, A0A2K2A319, A0A2K2A349, A0A2K2AB54, A0A2K2AB56, A0A2K2ABA0, A0A2K2AEE1, A0A2K2AT15, A0A2K2AUZ2, A0A2K2B5V6, A0A2K2BM85, A0A3N7EGK0, A0A3N7EV21, A0A3N7FC59, A0A3N7FHT1, A0A3N7FME7, A0A3N7G2T2, A0A3N7G617, A0A3N7GY94, A0A3N7HSS8, A9PF39_POPTR, B9GG48_POPTR, B9GIF7_POPTR, B9GIU9_POPTR, B9GKP0_POPTR, B9GPP7_POPTR, B9GUV3_POPTR, B9GUV4_POPTR, B9H0N8_POPTR, B9H213_POPTR, B9H265_POPTR, B9H5Q5_POPTR, B9H5V3_POPTR, B9HAP6_POPTR, B9HCU9_POPTR, B9HCV0_POPTR, B9HGK5_POPTR, B9HJV9_POPTR, B9HM87_POPTR, B9HPN4_POPTR, B9HRQ7_POPTR, B9HYB9_POPTR, B9HYM9_POPTR, B9I803_POPTR, B9IGD6_POPTR, B9IHT2_POPTR, B9ILP5_POPTR, B9ILR8_POPTR, U5FYJ1_POPTR, U5GET8_POPTR, U5GGL8_POPTR -> Sugar/inositol transporter
POPTR_T018200, A0A2K1X2J7, A0A2K1X8Y7, A0A2K1Y035, A0A2K1Y042, A0A2K1YVP8, A0A2K1ZHN1, A0A2K1ZQQ3, A0A2K2A319, A0A2K2A349, A0A2K2AB54, A0A2K2AB56, A0A2K2ABA0, A0A2K2AEE1, A0A2K2AT15, A0A2K2AUZ2, A0A2K2B5V6, A0A2K2BM85, A0A3N7EGK0, A0A3N7EV21, A0A3N7FC59, A0A3N7FHT1, A0A3N7FME7, A0A3N7G2T2, A0A3N7G617, A0A3N7GY94, A0A3N7HSS8, A9PF39_POPTR, B9GG48_POPTR, B9GIF7_POPTR, B9GIU9_POPTR, B9GKP0_POPTR, B9GPP7_POPTR, B9GUV3_POPTR, B9GUV4_POPTR, B9H0N8_POPTR, B9H213_POPTR, B9H265_POPTR, B9H5V3_POPTR, B9HAP6_POPTR, B9HCU9_POPTR, B9HCV0_POPTR, B9HJV9_POPTR, B9HM87_POPTR, B9HPN4_POPTR, B9HYB9_POPTR, B9HYM9_POPTR, B9I803_POPTR, B9IHT2_POPTR, B9ILP5_POPTR, B9ILR8_POPTR, U5FYJ1_POPTR, U5GGL8_POPTR -> Sugar/inositol transporter
POPTR_T018200, A0A2K1X2J7, A0A2K1X8Y7, A0A2K1Y042, A0A2K1ZHN1, A0A2K1ZQQ3, A0A2K2A319, A0A2K2AB54, A0A2K2AB56, A0A2K2ABA0, A0A2K2AEE1, A0A2K2AT15, A0A2K2AUZ2, A0A2K2B5V6, A0A2K2BM85, A0A3N7EGK0, A0A3N7EV21, A0A3N7FC59, A0A3N7FHT1, A0A3N7FME7, A0A3N7G2T2, A0A3N7G617, A0A3N7GY94, A0A3N7HSS8, A9PF39_POPTR, B9GG48_POPTR, B9GIF7_POPTR, B9GIU9_POPTR, B9GPP7_POPTR, B9GUV4_POPTR, B9H213_POPTR, B9H265_POPTR, B9H5V3_POPTR, B9HAP6_POPTR, B9HCV0_POPTR, B9HM87_POPTR, B9HPN4_POPTR, B9HYB9_POPTR, B9HYM9_POPTR, B9I803_POPTR, B9ILP5_POPTR, B9ILR8_POPTR, U5FYJ1_POPTR, U5GGL8_POPTR -> Sugar/inositol transporter
POPTR_T018200, A0A2K1X2J7, A0A2K1X8Y7, A0A2K1ZHN1, A0A2K1ZQQ3, A0A2K2AB54, A0A2K2AB56, A0A2K2ABA0, A0A2K2AEE1, A0A2K2AT15, A0A2K2AUZ2, A0A2K2B5V6, A0A2K2BM85, A0A3N7EGK0, A0A3N7EV21, A0A3N7FC59, A0A3N7FHT1, A0A3N7G617, A0A3N7GY94, A0A3N7HSS8, A9PF39_POPTR, B9GG48_POPTR, B9GIF7_POPTR, B9GPP7_POPTR, B9GUV4_POPTR, B9H213_POPTR, B9H265_POPTR, B9H5V3_POPTR, B9HCV0_POPTR, B9HM87_POPTR, B9HYB9_POPTR, B9HYM9_POPTR, B9I803_POPTR, B9ILP5_POPTR, B9ILR8_POPTR, U5FYJ1_POPTR, U5GGL8_POPTR -> Sugar/inositol transporter
A0A2K1X2J7, A0A2K1X8Y7, A0A2K1ZHN1, A0A2K1ZQQ3, A0A2K2AB54, A0A2K2AB56, A0A2K2ABA0, A0A2K2AEE1, A0A2K2AT15, A0A2K2AUZ2, A0A2K2BM85, A0A3N7EGK0, A0A3N7EV21, A0A3N7FC59, A0A3N7FHT1, A0A3N7G617, A0A3N7GY94, A0A3N7HSS8, A9PF39_POPTR, B9GIF7_POPTR, B9GPP7_POPTR, B9GUV4_POPTR, B9H213_POPTR, B9H5V3_POPTR, B9HCV0_POPTR, B9HM87_POPTR, B9HYM9_POPTR, B9ILP5_POPTR, B9ILR8_POPTR, U5FYJ1_POPTR -> Sugar/inositol transporter
A0A2K1X2J7, A0A2K1X8Y7, A0A2K1ZHN1, A0A2K2AB54, A0A2K2ABA0, A0A2K2AEE1, A0A2K2AT15, A0A2K2AUZ2, A0A2K2BM85, A0A3N7EGK0, A0A3N7EV21, A0A3N7FC59, A0A3N7FHT1, A0A3N7G617, A0A3N7GY94, A0A3N7HSS8, A9PF39_POPTR, B9GPP7_POPTR, B9GUV4_POPTR, B9H5V3_POPTR, B9HCV0_POPTR, B9HM87_POPTR, B9ILR8_POPTR, U5FYJ1_POPTR -> Sugar/inositol transporter
A0A2K1X2J7, A0A2K1ZHN1, A0A2K2AB54, A0A2K2ABA0, A0A2K2AEE1, A0A2K2AT15, A0A2K2AUZ2, A0A2K2BM85, A0A3N7EGK0, A0A3N7EV21, A0A3N7FC59, A0A3N7G617, A0A3N7GY94, A0A3N7HSS8, B9GUV4_POPTR, B9H5V3_POPTR, B9HCV0_POPTR, B9HM87_POPTR, B9ILR8_POPTR -> Sugar/inositol transporter
A0A2K1X2J7, A0A2K1ZHN1, A0A2K2AB54, A0A2K2ABA0, A0A2K2AEE1, A0A3N7EV21, A0A3N7FC59, A0A3N7G617, A0A3N7GY94, A0A3N7HSS8, B9H5V3_POPTR, B9HM87_POPTR, B9ILR8_POPTR -> Sugar/inositol transporter
A0A2K2ABA0, A0A3N7EV21, A0A3N7FC59, A0A3N7G617, A0A3N7GY94, A0A3N7HSS8, B9HM87_POPTR -> Myo-inositol transport, and Sugar transport protein STP/Polyol transporter PLT, plant
A0A2K1X2J7, A0A2K1ZHN1, A0A2K2AB54, A0A2K2AEE1, B9ILR8_POPTR -> Mixed, incl. Myo-inositol transport, and Sugar transporter ERD6/Tret1-like
A0A2K2AT15, A0A2K2AUZ2, A0A2K2BM85, A0A3N7EGK0, B9HCV0_POPTR -> Mixed, incl. Myo-inositol transport, and Carbohydrate:cation symporter activity
A0A2K1X8Y7, A0A3N7FHT1, A9PF39_POPTR, B9GPP7_POPTR, U5FYJ1_POPTR -> Mixed, incl. Myo-inositol transport, and Carbohydrate:cation symporter activity
A0A2K1ZQQ3, A0A2K2AB56, B9GIF7_POPTR, B9HYM9_POPTR, B9ILP5_POPTR -> Glucose transporter GLUT, and Sugar transport protein STP/MST-like, plant
